Cysteine Metabolism in Peptoniphilus urinimassiliensis Marseille P3195
Subsystem of EMBL GEMs Peptoniphilus urinimassiliensis Marseille P3195, a genome-scale metabolic model of Peptoniphilus urinimassiliensis Marseille P3195. It holds 11 reactions and 8 genes.
The model file names no subsystems; reactions are grouped by the subsystem or pathway that their identifiers have in BiGG, VMH, KEGG or MetaCyc, so a group may be only a fragment of its pathway.

1. Alanyl aminopeptidase (cys-gly), EC 3.4.13.18
   Cys-Gly + H2O -> L-Cysteine + Glycine  (cytosol)
   Genes: WP_077074523.1 or WP_077075084.1

2. Cysteine synthase  Thiosulfate, EC 2.5.1.47, 2.5.1.49, 4.2.99.8
   O-Acetyl-L-serine + Reduced thioredoxin + Thiosulfate <-> Acetate + L-Cysteine + H+ + Sulfite + Oxidized thioredoxin  (cytosol)
   Genes: WP_077074551.1

3. Cysteine Desulfhydrase, EC 4.4.1.8
   L-Cysteine + H2O -> Hydrogen sulfide + Ammonium + Pyruvate  (cytosol)
   Genes: WP_077075451.1 or WP_077075637.1

4. Cysteine synthase, EC 2.5.1.65
   O-Acetyl-L-serine + Hydrogen sulfide -> Acetate + L-Cysteine + H+  (cytosol)
   Genes: WP_077074551.1

5. Cysteine desulfurase
   L-Cysteine -> L-Alanine + Sulfur  (cytosol)
   Genes: WP_077074523.1

6. Cysteine synthase, EC 2.5.1.47, 2.5.1.65
   O-Acetyl-L-serine + Hydrogen sulfide -> Acetate + L-Cysteine  (cytosol)
   Genes: WP_077074551.1

7. 3',5'-bisphosphate nucleotidase, EC 3.1.3.7
   H2O + Adenosine 3',5'-bisphosphate -> AMP + Phosphate  (cytosol)
   Genes: WP_077074565.1

8. Sulfate adenyltransferase, EC 2.7.7.4
   ATP + GTP + H2O + Sulfate -> Adenosine 5'-phosphosulfate + GDP + Phosphate + Diphosphate  (cytosol)
   Genes: WP_077074718.1

9. Adenylyl-sulfate kinase, EC 2.7.1.25
   Adenosine 5'-phosphosulfate + ATP -> ADP + H+ + 3'-Phosphoadenylyl sulfate  (cytosol)

10. Serine O-acetyltransferase, EC 2.3.1.30
   Acetyl-CoA + L-Serine <-> O-Acetyl-L-serine + Coenzyme A  (cytosol)
   Genes: WP_077074550.1

11. O-acetyl-L-serine sulfhydrylase, EC 2.5.1.47
   O-Acetyl-L-serine + Thiosulfate -> Acetate + S-Sulfo-L-cysteine  (cytosol)
   Genes: WP_077074551.1